Purine metabolism in Candidatus Liberibacter americanus str. Sao Paulo
Subsystem of KBase model GCF_000496595.1, a genome-scale metabolic model of Candidatus Liberibacter americanus str. Sao Paulo. It holds 26 reactions and 24 genes.
The model file names no subsystems; reactions are grouped by the subsystem or pathway that their identifiers have in BiGG, VMH, KEGG or MetaCyc, so a group may be only a fragment of its pathway.

1. ATP:AMP phosphotransferase (rxn00097_c0), EC 2.7.4.3
   ATP + AMP + H+ <=> 2 ADP  (cytosol)
   Genes: LAM_RS04490

2. 1-(5-Phospho-D-ribosyl)-5-amino-4-imidazolecarboxylate carboxy-lyase (rxn02938_c0), EC 4.1.1.21
   H+ + 5'-Phosphoribosyl-4-carboxy-5-aminoimidazole => CO2 + AIR  (cytosol)
   Genes: (LAM_RS02180 and LAM_RS02185) or LAM_RS02180 or LAM_RS02185

3. 2-(Formamido)-N1-(5-phosphoribosyl)acetamidine cyclo-ligase (ADP-forming) (rxn02937_c0), EC 6.3.3.1
   ATP + 5'-Phosphoribosylformylglycinamidine <=> ADP + Phosphate + H+ + AIR  (cytosol)
   Genes: LAM_RS04830

4. rxn04457 (rxn04457_c0)
   5-Hydroxy-2-oxo-4-ureido-2,5-dihydro-1H-imidazole-5-carboxylate => CO2 + (R)-Allantoin  (cytosol)

5. 5-phosphoribosylamine:diphosphate phospho-alpha-D-ribosyltransferase (glutamate-amidating) (rxn00790_c0), EC 2.4.2.14
   H2O + L-Glutamine + PRPP => PPi + L-Glutamate + H+ + 5-Phosphoribosylamine  (cytosol)
   Genes: LAM_RS01675

6. 5-Phospho-D-ribosylamine:glycine ligase (ADP-forming) (rxn02895_c0), EC 6.3.4.13
   ATP + Glycine + 5-Phosphoribosylamine => ADP + Phosphate + H+ + GAR  (cytosol)
   Genes: LAM_RS02115

7. 10-Formyltetrahydrofolate:5'-phosphoribosylglycinamide formyltransferase (rxn03004_c0), EC 2.1.2.2
   10-Formyltetrahydrofolate + GAR <=> H+ + Tetrahydrofolate + N-Formyl-GAR  (cytosol)
   Genes: LAM_RS04835

8. 10-Formyltetrahydrofolate:5'-phosphoribosyl-5-amino-4-imidazolecarboxamide formyltransferase (rxn03137_c0), EC 2.1.2.3
   10-Formyltetrahydrofolate + AICAR <=> Tetrahydrofolate + FAICAR  (cytosol)
   Genes: LAM_RS00150

9. IMP 1,2-hydrolase (decyclizing) (rxn00832_c0), EC 2.1.2.3, 3.5.4.10
   H2O + IMP <=> FAICAR  (cytosol)
   Genes: LAM_RS00150

10. 5'-Phosphoribosylformylglycinamide:L-glutamine amido-ligase (ADP-forming) (rxn03084_c0), EC 6.3.5.3
   H2O + ATP + L-Glutamine + N-Formyl-GAR => ADP + Phosphate + L-Glutamate + H+ + 5'-Phosphoribosylformylglycinamidine  (cytosol)
   Genes: LAM_RS03905 and LAM_RS03910 and LAM_RS03915

11. ATP:GDP phosphotransferase (rxn00237_c0), EC 2.7.4.6
   ATP + GDP <=> ADP + GTP  (cytosol)
   Genes: LAM_RS01500

12. IMP:L-aspartate ligase (GDP-forming) (rxn00838_c0), EC 6.3.4.4
   GTP + L-Aspartate + IMP => Phosphate + GDP + 2 H+ + Adenylosuccinate  (cytosol)
   Genes: LAM_RS05050

13. N6-(1,2-dicarboxyethyl)AMP AMP-lyase (fumarate-forming) (rxn00800_c0), EC 4.3.2.2
   Adenylosuccinate <=> AMP + Fumarate  (cytosol)
   Genes: LAM_RS03895

14. 1-(5'-Phosphoribosyl)-5-amino-4-(N-succinocarboxamide)-imidazole AMP-lyase (rxn03136_c0), EC 4.3.2.2
   SAICAR <=> H+ + Fumarate + AICAR  (cytosol)
   Genes: LAM_RS03895

15. ATP:(d)GMP phosphotransferase (rxn01509_c0), EC 2.7.4.12, 2.7.4.8
   ATP + H+ + dGMP <=> ADP + dGDP  (cytosol)
   Genes: LAM_RS03360 and LAM_RS03155 and LAM_RS04715

16. ATP:dGDP phosphotransferase (rxn01353_c0), EC 2.7.4.6
   ATP + dGDP <=> ADP + dGTP  (cytosol)
   Genes: LAM_RS01500

17. 1-(5-Phosphoribosyl)-5-amino-4-carboxyimidazole:L-aspartate ligase (ADP-forming) (rxn03147_c0), EC 6.3.2.6
   ATP + L-Aspartate + 5'-Phosphoribosyl-4-carboxy-5-aminoimidazole => ADP + Phosphate + H+ + SAICAR  (cytosol)
   Genes: LAM_RS03900 and LAM_RS04225

18. ATP:IDP phosphotransferase (rxn00515_c0), EC 2.7.4.6
   ATP + IDP <=> ADP + ITP  (cytosol)
   Genes: LAM_RS01500

19. 2'-Deoxyadenosine 5'-diphosphate:oxidized-thioredoxin 2'-oxidoreductase (rxn05231_c0), EC 1.17.4.1
   ADP + trdrd => H2O + dADP + trdox  (cytosol)
   Genes: LAM_RS02000 or LAM_RS02005

20. ATP:dAMP phosphotransferase (rxn01127_c0), EC 2.7.4.11, 2.7.4.3
   ATP + H+ + dAMP <=> ADP + dADP  (cytosol)
   Genes: LAM_RS04490

21. ATP:dADP phosphotransferase (rxn00839_c0), EC 2.7.4.6
   ATP + dADP <=> ADP + dATP  (cytosol)
   Genes: LAM_RS01500

22. ATP diphosphate-lyase (cyclizing; 3',5'-cyclic-AMP-forming) (rxn00065_c0), EC 4.6.1.1
   ATP => PPi + H+ + cAMP  (cytosol)
   Genes: LAM_RS03205 or LAM_RS03205

23. IMP:NAD+ oxidoreductase (rxn00834_c0), EC 1.1.1.205
   H2O + NAD + IMP <=> NADH + H+ + XMP  (cytosol)
   Genes: LAM_RS02580

24. Xanthosine-5'-phosphate:L-glutamine amido-ligase (AMP-forming) (rxn00917_c0), EC 6.3.5.2
   H2O + ATP + L-Glutamine + XMP => PPi + AMP + L-Glutamate + 3 H+ + GMP  (cytosol)
   Genes: LAM_RS00205

25. ATP:GMP phosphotransferase (rxn00239_c0), EC 2.7.4.8
   ATP + H+ + GMP <=> ADP + GDP  (cytosol)
   Genes: LAM_RS03360 and LAM_RS03155 and LAM_RS04715

26. 2'-Deoxyguanosine 5'-diphosphate:oxidized-thioredoxin 2'-oxidoreductase (rxn05233_c0), EC 1.17.4.1
   GDP + trdrd => H2O + dGDP + trdox  (cytosol)
   Genes: LAM_RS02000 or LAM_RS02005